One subsystem of Gut microbiome atlas model msp_1904, a genome-scale metabolic model of unclassified Bacteroides (metagenomic species pangenome msp_1904): 3 reactions.
The model file names no subsystems; reactions are grouped by the subsystem or pathway that their identifiers have in BiGG, VMH, KEGG or MetaCyc, so a group may be only a fragment of its pathway.

reaction | equation | compartment | EC | gene rule | PMID
rxn07804 | 2 NADPH + 2 H+ + Trinitrotoluene -> H2O + 2 NADP + 4-Hydroxylamino-2,6-dinitrotoluene | cytosol | 1.-.-.- | - | -
rxn07807 | 2 NADH + 2 H+ + Trinitrotoluene -> H2O + 2 NAD + 4-Hydroxylamino-2,6-dinitrotoluene | cytosol | 1.-.-.- | - | -
rxn07832 | 2 NADH + 2 H+ + Trinitrotoluene <-> H2O + 2 NAD + 2-Hydroxylamino-4,6-dinitrotoluene | cytosol | 1.-.-.- | - | -

Subsystem: Nitrotoluene degradation